Pathway: Carbon fixation in photosynthetic organisms - Psychroserpens ponticola
KEGG pathway ppon00710
Organism: Psychroserpens ponticola (Prokaryotes > Bacteria > Bacteroidota > Psychroserpens)
Genes are placed on KEGG's reference pathway by orthology. The organism may not use every step.
Class: Metabolism > Energy metabolism

CAM (Crassulacean acid metabolism), dark (module M00168, complete in this genome):
Step 1: Phosphoenolpyruvate + CO2 => Oxaloacetate. Orthophosphate + Oxaloacetate <=> H2O + Phosphoenolpyruvate + CO2 (R00345, EC 4.1.1.31). Catalysed by phosphoenolpyruvate carboxylase: MUN68_015840.
Step 2: Oxaloacetate => (S)-Malate. (S)-Malate + NAD+ <=> Oxaloacetate + NADH + H+ (R00342, EC 1.1.1.37). Catalysed by malate dehydrogenase: MUN68_002750.

Reductive pentose phosphate cycle (Calvin cycle) (module M00165, partly present):
Step 1: CO2 + D-Ribulose 1,5-bisphosphate => 3-Phospho-D-glycerate. Reaction R00024. No gene is listed for this step.
Step 2: 3-Phospho-D-glycerate => 3-Phospho-D-glyceroyl phosphate. ATP + 3-Phospho-D-glycerate <=> ADP + 3-Phospho-D-glyceroyl phosphate (R01512, EC 2.7.2.3). Catalysed by phosphoglycerate kinase: MUN68_016570.
Step 3: 3-Phospho-D-glyceroyl phosphate => D-Glyceraldehyde 3-phosphate. D-Glyceraldehyde 3-phosphate + Orthophosphate + NAD+ <=> 3-Phospho-D-glyceroyl phosphate + NADH + H+ (R01061, EC 1.2.1.12, 1.2.1.59). Catalysed by glyceraldehyde 3-phosphate dehydrogenase (phosphorylating): gap (MUN68_001785), MUN68_004855, gap (MUN68_006860); glyceraldehyde-3-phosphate dehydrogenase (NAD(P)+) (phosphorylating): MUN68_014680. Alternatively: D-Glyceraldehyde 3-phosphate + Orthophosphate + NADP+ <=> 3-Phospho-D-glyceroyl phosphate + NADPH + H+ (R01063, EC 1.2.1.59). Catalysed by glyceraldehyde-3-phosphate dehydrogenase (NAD(P)+) (phosphorylating): MUN68_014680.
Step 4: D-Glyceraldehyde 3-phosphate <=> Glycerone phosphate (R01015, EC 5.3.1.1). Catalysed by triosephosphate isomerase (TIM): tpiA (MUN68_002905).
Step 5: D-Glyceraldehyde 3-phosphate + Glycerone phosphate => D-Fructose 1,6-bisphosphate. D-Fructose 1,6-bisphosphate <=> Glycerone phosphate + D-Glyceraldehyde 3-phosphate (R01068, EC 4.1.2.13). Catalysed by fructose-bisphosphate aldolase, class II: fbaA (MUN68_013670); fructose-bisphosphate aldolase, class I: MUN68_014690.
Step 6: D-Fructose 1,6-bisphosphate => D-Fructose 6-phosphate. D-Fructose 1,6-bisphosphate + H2O <=> D-Fructose 6-phosphate + Orthophosphate (R00762, EC 3.1.3.11). Catalysed by fructose-1,6-bisphosphatase I: fbp (MUN68_000050).
Step 7: D-Fructose 6-phosphate + D-Glyceraldehyde 3-phosphate <=> D-Erythrose 4-phosphate + D-Xylulose 5-phosphate (R01067, EC 2.2.1.1). Catalysed by transketolase: MUN68_004640, MUN68_004645.
Step 8: D-Erythrose 4-phosphate + Glycerone phosphate => Sedoheptulose 1,7-bisphosphate. Sedoheptulose 1,7-bisphosphate <=> Glycerone phosphate + D-Erythrose 4-phosphate (R01829, EC 4.1.2.13). Catalysed by fructose-bisphosphate aldolase, class II: fbaA; fructose-bisphosphate aldolase, class I: MUN68_014690.
Step 9: From the product of step 7: D-Erythrose 4-phosphate + D-Fructose 6-phosphate => Sedoheptulose 7-phosphate + D-Glyceraldehyde 3-phosphate. Sedoheptulose 7-phosphate + D-Glyceraldehyde 3-phosphate <=> D-Erythrose 4-phosphate + D-Fructose 6-phosphate (R08575, EC 2.2.1.2). Catalysed by transaldolase: fsa (MUN68_010330).
Step 10: From the product of step 8: Sedoheptulose 1,7-bisphosphate => Sedoheptulose 7-phosphate. Reaction R01845. No gene is listed for this step.
Step 11: Sedoheptulose 7-phosphate + D-Glyceraldehyde 3-phosphate <=> D-Ribose 5-phosphate + D-Xylulose 5-phosphate (R01641, EC 2.2.1.1). Catalysed by transketolase: MUN68_004640, MUN68_004645.
Step 12: D-Ribose 5-phosphate <=> D-Ribulose 5-phosphate (R01056, EC 5.3.1.6). Catalysed by ribose 5-phosphate isomerase B: rpiB (MUN68_016695).
Step 13: From the product of step 11: D-Xylulose 5-phosphate => D-Ribulose 5-phosphate. D-Ribulose 5-phosphate <=> D-Xylulose 5-phosphate (R01529, EC 5.1.3.1). Catalysed by ribulose-phosphate 3-epimerase: rpe (MUN68_013730).
Step 14: D-Ribulose 5-phosphate => D-Ribulose 1,5-bisphosphate. Reaction R01523. No gene is listed for this step.

Further reactions:
  Oxaloacetate => Phosphoenolpyruvate. ATP + Oxaloacetate <=> ADP + Phosphoenolpyruvate + CO2 (R00341, EC 4.1.1.49). Catalysed by phosphoenolpyruvate carboxykinase (ATP): pckA (MUN68_004950), pckA (MUN68_015170).
  (S)-Malate <=> Pyruvate + CO2. (S)-Malate + NADP+ <=> Pyruvate + CO2 + NADPH + H+ (R00216, EC 1.1.1.40). Catalysed by malate dehydrogenase (oxaloacetate-decarboxylating)(NADP+): MUN68_000780.

Modules complete in this genome:
  CAM (Crassulacean acid metabolism), dark (M00168)
